Glyoxylate and dicarboxylate metabolism - Candidatus Viadribacter manganicus
KEGG pathway cbot00630
Organism: Candidatus Viadribacter manganicus (Prokaryotes > Bacteria > Alphaproteobacteria > Viadribacter)
The steps and any description are KEGG's general ones. This genome's genes are matched to them by orthology.
Class: Metabolism > Carbohydrate metabolism

Propanoyl-CoA metabolism, propanoyl-CoA => succinyl-CoA (module M00741, complete in this genome)
1. Propanoyl-CoA => (S)-Methylmalonyl-CoA. ATP + Propanoyl-CoA + HCO3- <=> ADP + Orthophosphate + (S)-Methylmalonyl-CoA (R01859, EC 6.4.1.3). Catalysed by propionyl-CoA carboxylase alpha subunit: ATE48_16725; propionyl-CoA carboxylase beta subunit: ATE48_19055.
2. (S)-Methylmalonyl-CoA => (R)-Methylmalonyl-CoA. (R)-Methylmalonyl-CoA <=> (S)-Methylmalonyl-CoA (R02765, EC 5.1.99.1). Catalysed by methylmalonyl-CoA/ethylmalonyl-CoA epimerase: ATE48_00815.
3. (R)-Methylmalonyl-CoA <=> Succinyl-CoA (R00833, EC 5.4.99.2). Catalysed by methylmalonyl-CoA mutase: ATE48_02440, ATE48_02460.

Ethylmalonyl pathway (module M00373, partly present)
1. Acetyl-CoA => Acetoacetyl-CoA. 2 Acetyl-CoA <=> CoA + Acetoacetyl-CoA (R00238, EC 2.3.1.9). Catalysed by acetyl-CoA C-acetyltransferase: ATE48_12605, ATE48_12935, ATE48_04395, ATE48_17960, ATE48_04945, ATE48_15195, ATE48_02205, ATE48_02240, ATE48_02280.
2. Acetoacetyl-CoA => (R)-3-Hydroxybutanoyl-CoA. (R)-3-Hydroxybutanoyl-CoA + NADP+ <=> Acetoacetyl-CoA + NADPH + H+ (R01977, EC 1.1.1.36). Catalysed by acetoacetyl-CoA reductase: ATE48_04370.
3. (R)-3-Hydroxybutanoyl-CoA => Crotonoyl-CoA. (R)-3-Hydroxybutanoyl-CoA <=> Crotonoyl-CoA + H2O (R03027, EC 4.2.1.55). Catalysed by 3-hydroxybutyryl-CoA dehydratase: ATE48_03870.
4. Crotonoyl-CoA => (2S)-Ethylmalonyl-CoA. (2S)-Ethylmalonyl-CoA + NADP+ <=> Crotonoyl-CoA + CO2 + NADPH + H+ (R09291, EC 1.3.1.85). Catalysed by crotonyl-CoA carboxylase/reductase: ATE48_04265.
5. (2S)-Ethylmalonyl-CoA <=> (2R)-Ethylmalonyl-CoA (R09979, EC 5.1.99.1). Catalysed by methylmalonyl-CoA/ethylmalonyl-CoA epimerase: ATE48_00815.
6. (2R)-Ethylmalonyl-CoA <=> (2S)-Methylsuccinyl-CoA (R09292, EC 5.4.99.63). Catalysed by ethylmalonyl-CoA mutase: ATE48_04280.
7. (2S)-Methylsuccinyl-CoA => 2-Methylfumaryl-CoA. (2S)-Methylsuccinyl-CoA + Electron-transferring flavoprotein <=> 2-Methylfumaryl-CoA + Reduced electron-transferring flavoprotein (R09293, EC 1.3.8.12). Catalysed by (2S)-methylsuccinyl-CoA dehydrogenase: ATE48_04215.
8. 2-Methylfumaryl-CoA => L-erythro-3-Methylmalyl-CoA. L-erythro-3-Methylmalyl-CoA <=> 2-Methylfumaryl-CoA + H2O (R05076, EC 4.2.1.148). Catalysed by 2-methylfumaryl-CoA hydratase: ATE48_08620.
9. L-erythro-3-Methylmalyl-CoA => Propanoyl-CoA + Glyoxylate. Propanoyl-CoA + Glyoxylate <=> L-erythro-3-Methylmalyl-CoA (R00934, EC 4.1.3.24). Catalysed by malyl-CoA/(S)-citramalyl-CoA lyase: ATE48_06115.
10. Glyoxylate <=> L-Malyl-CoA. L-Malyl-CoA <=> Acetyl-CoA + Glyoxylate (R00473, EC 4.1.3.24). Catalysed by malyl-CoA/(S)-citramalyl-CoA lyase: ATE48_06115.
11. L-Malyl-CoA => (S)-Malate. Reaction R10612. No gene is listed for this step.
12. From the product of step 9: Propanoyl-CoA => (S)-Methylmalonyl-CoA. Reaction R01859 (ATE48_16725, ATE48_19055), as in step 1 of module M00741.
13. (S)-Methylmalonyl-CoA => (R)-Methylmalonyl-CoA. Reaction R02765 (ATE48_00815), as in step 2 of module M00741.
14. (R)-Methylmalonyl-CoA => Succinyl-CoA. Reaction R00833 (ATE48_02440, ATE48_02460), as in step 3 of module M00741.

Glyoxylate cycle (module M00012, partly present)
1. Acetyl-CoA + Oxaloacetate <=> Citrate. Citrate + CoA <=> Acetyl-CoA + H2O + Oxaloacetate (R00351, EC 2.3.3.1). Catalysed by citrate synthase: gltA (ATE48_00700).
2. Citrate <=> cis-Aconitate. Citrate <=> cis-Aconitate + H2O (R01325, EC 4.2.1.3). Catalysed by aconitate hydratase: ATE48_01535.
3. cis-Aconitate <=> Isocitrate. Isocitrate <=> cis-Aconitate + H2O (R01900, EC 4.2.1.3). Catalysed by aconitate hydratase: ATE48_01535.
4. Isocitrate => Glyoxylate. Reaction R00479. No gene is listed for this step.
5. Acetyl-CoA + Glyoxylate => (S)-Malate. Reaction R00473 (ATE48_06115), as in step 10 of module M00373. Then: L-Malyl-CoA + H2O <=> (S)-Malate + CoA (R10612). No gene is listed for this reaction.
6. (S)-Malate <=> Oxaloacetate. (S)-Malate + NAD+ <=> Oxaloacetate + NADH + H+ (R00342, EC 1.1.1.37). Catalysed by malate dehydrogenase: ATE48_10030.

Further reactions
  2-Phosphoglycolate => Glycolate. 2-Phosphoglycolate + H2O <=> Glycolate + Orthophosphate (R01334, EC 3.1.3.18). Catalysed by phosphoglycolate phosphatase: ATE48_17650.
  Glycine => L-Serine. 5,10-Methylenetetrahydrofolate + Glycine + H2O <=> Tetrahydrofolate + L-Serine (R00945, EC 2.1.2.1). Catalysed by glycine hydroxymethyltransferase: glyA (ATE48_01155).
  Hydroxypyruvate => D-Glycerate. D-Glycerate + NAD+ <=> Hydroxypyruvate + NADH + H+ (R01388, EC 1.1.1.26). Catalysed by glyoxylate reductase: ATE48_10905.
  D-Glycerate => 3-Phospho-D-glycerate. ATP + D-Glycerate <=> ADP + 3-Phospho-D-glycerate (R01514, EC 2.7.1.31). Catalysed by D-glycerate 3-kinase: ATE48_03345.
  Glycine => Ammonia. Glycine + Tetrahydrofolate + NAD+ <=> 5,10-Methylenetetrahydrofolate + Ammonia + CO2 + NADH + H+ (R01221, EC 1.4.1.27). Catalysed by glycine cleavage system P protein (glycine dehydrogenase) subunit 1: ATE48_16330; glycine cleavage system P protein (glycine dehydrogenase) subunit 2: ATE48_16335; dihydrolipoyl dehydrogenase: ATE48_00520, ATE48_09935; glycine cleavage system T protein (aminomethyltransferase): ATE48_16320; glycine cleavage system H protein: ATE48_16325.
  Glycolate <=> Glyoxylate. Glycolate + NAD+ <=> Glyoxylate + NADH + H+ (R00717, EC 1.1.1.26). Catalysed by glyoxylate reductase: ATE48_10905.
  L-Glutamate => L-Glutamine. ATP + L-Glutamate + Ammonia <=> ADP + Orthophosphate + L-Glutamine (R00253, EC 6.3.1.2). Catalysed by glutamine synthetase: glnA (ATE48_00120), ATE48_09335, ATE48_09375.
  Acetate => Acetyl-CoA. ATP + Acetate + CoA <=> AMP + Diphosphate + Acetyl-CoA (R00235, EC 6.2.1.1). Catalysed by acetyl-CoA synthetase: ATE48_11475.
  4-Hydroxy-2-oxoglutarate <=> Pyruvate + Glyoxylate (R00470, EC 4.1.3.42). Catalysed by 2-dehydro-3-deoxyphosphogluconate aldolase / (4S)-4-hydroxy-2-oxoglutarate aldolase: ATE48_09325.
  N-Formylderivatives => Formate. L-Formylkynurenine + H2O <=> Formate + L-Kynurenine (R01959, EC 3.5.1.9). Catalysed by arylformamidase: ATE48_08970.

Modules complete in this genome
  Propanoyl-CoA metabolism, propanoyl-CoA => succinyl-CoA (M00741)
  Glycine cleavage system (M00621)
